Pathway: Bacterial secretion system - Blautia massiliensis
KEGG pathway bmas03070
Organism: Blautia massiliensis (Prokaryotes > Bacteria > Clostridia > Blautia)
Genes are placed on KEGG's reference pathway by orthology. The organism may not use every step.
Class: Environmental Information Processing > Membrane transport

Genes
LK422_10220: protein translocase subunit SecDF [K12257]
secE (LK422_00155): preprotein translocase subunit SecE [K03073]
secG (LK422_05900): preprotein translocase subunit SecG [K03075]
secY (LK422_12945): preprotein translocase subunit SecY [K03076]
yajC (LK422_04670): preprotein translocase subunit YajC [K03210]
secA (LK422_15005): preprotein translocase subunit SecA [K03070; EC 7.4.2.8]
ftsY (LK422_06585): signal recognition particle-docking protein FtsY [K03110]
ffh (LK422_06635): signal recognition particle protein [K03106; EC 3.6.5.4]
